# Riboflavin metabolism - Legionella cardiaca
KEGG pathway lcad00740
Organism: Legionella cardiaca (Prokaryotes > Bacteria > other Gammaproteobacteria > Legionella)
Derived from the reference map by orthology, which does not show that the pathway is active here.
Only part of this genome's gene assignments is listed here.
Class: Metabolism > Metabolism of cofactors and vitamins

Riboflavin biosynthesis, plants and bacteria, GTP => riboflavin/FMN/FAD (module M00125, partly present):
(1) GTP => 2,5-Diamino-6-(5-phospho-D-ribosylamino)pyrimidin-4(3H)-one. GTP + 4 H2O <=> Formate + 2,5-Diamino-6-(5-phospho-D-ribosylamino)pyrimidin-4(3H)-one + 2 Orthophosphate (R00425, EC 3.5.4.25). Catalysed by 3,4-dihydroxy 2-butanone 4-phosphate synthase / GTP cyclohydrolase II: ribA (PXX05_07135).
(2) 2,5-Diamino-6-(5-phospho-D-ribosylamino)pyrimidin-4(3H)-one => 5-Amino-6-(5'-phosphoribosylamino)uracil. 2,5-Diamino-6-(5-phospho-D-ribosylamino)pyrimidin-4(3H)-one + H2O <=> 5-Amino-6-(5'-phosphoribosylamino)uracil + Ammonia (R03459, EC 3.5.4.26). Catalysed by diaminohydroxyphosphoribosylaminopyrimidine deaminase / 5-amino-6-(5-phosphoribosylamino)uracil reductase: ribD (PXX05_07145).
(3) 5-Amino-6-(5'-phosphoribosylamino)uracil => 5-Amino-6-(5'-phospho-D-ribitylamino)uracil. 5-Amino-6-(5'-phospho-D-ribitylamino)uracil + NADP+ <=> 5-Amino-6-(5'-phosphoribosylamino)uracil + NADPH + H+ (R03458, EC 1.1.1.193). Catalysed by diaminohydroxyphosphoribosylaminopyrimidine deaminase / 5-amino-6-(5-phosphoribosylamino)uracil reductase: ribD.
(4) 5-Amino-6-(5'-phospho-D-ribitylamino)uracil => 5-Amino-6-(1-D-ribitylamino)uracil. Reaction R07280.
(5) New starting compound: D-Ribulose 5-phosphate => L-3,4-Dihydroxybutan-2-one 4-phosphate. D-Ribulose 5-phosphate <=> L-3,4-Dihydroxybutan-2-one 4-phosphate + Formate (R07281, EC 4.1.99.12). Catalysed by 3,4-dihydroxy 2-butanone 4-phosphate synthase / GTP cyclohydrolase II: ribA.
(6) 5-Amino-6-(1-D-ribitylamino)uracil + L-3,4-Dihydroxybutan-2-one 4-phosphate => 6,7-Dimethyl-8-(D-ribityl)lumazine. 5-Amino-6-(1-D-ribitylamino)uracil + L-3,4-Dihydroxybutan-2-one 4-phosphate <=> 6,7-Dimethyl-8-(D-ribityl)lumazine + 2 H2O + Orthophosphate (R04457, EC 2.5.1.78). Catalysed by 6,7-dimethyl-8-ribityllumazine synthase: ribH (PXX05_07130).
(7) 6,7-Dimethyl-8-(D-ribityl)lumazine => Riboflavin. 2 6,7-Dimethyl-8-(D-ribityl)lumazine <=> Riboflavin + 5-Amino-6-(1-D-ribitylamino)uracil (R00066, EC 2.5.1.9). Catalysed by riboflavin synthase: PXX05_07140.
(8) Riboflavin => FMN. ATP + Riboflavin <=> ADP + FMN (R00549, EC 2.7.1.26). Catalysed by riboflavin kinase / FMN adenylyltransferase: ribF (PXX05_03460).
(9) FMN => FAD. ATP + FMN <=> Diphosphate + FAD (R00161, EC 2.7.7.2). Catalysed by riboflavin kinase / FMN adenylyltransferase: ribF.

Further reactions:
- Dimethylallyl phosphate + Reduced FMN => Prenylated FMNH2. Dimethylallyl phosphate + Reduced FMN <=> Prenylated FMNH2 + Orthophosphate (R11225, EC 2.5.1.129). Catalysed by flavin prenyltransferase: PXX05_03565.
- Dimethylallyl diphosphate => Dimethylallyl phosphate. Dimethylallyl diphosphate + H2O <=> Dimethylallyl phosphate + Orthophosphate (R12896, EC 3.6.1.-). Catalysed by ADP-ribose diphosphatase: PXX05_13260.
